# Protein homeostasis > protein quality control > smallHsp holdase chaperone activities > class-M-I protein

Organism: Phyllostachys edulis
Source: MapMan bin assignment (PLAZA 5.0)

Genes assigned to this bin (2):
- PH02Gene06505
- PH02Gene10746

Identifier: 19.1.8.8
Parent bin: Protein homeostasis > protein quality control > smallHsp holdase chaperone activities
